Phospholipid metabolism in Pontivivens insulae

Class: Lipid metabolism. Proteins placed by automatic annotation (unreviewed entries).

Member: acyl phosphate:glycerol-3-phosphate acyltransferase (EC 2.3.1.275). Genes: plsY (POI8812_00519, A0A2R8A7L5)
  an acyl phosphate + sn-glycerol 3-phosphate = a 1-acyl-sn-glycero-3-phosphate + phosphate [RHEA:34075]
Member: phosphate acyltransferase (EC 2.3.1.274). Genes: plsX (POI8812_02225, A0A2R8ACW3)
  a fatty acyl-[ACP] + phosphate = an acyl phosphate + holo-[ACP] [RHEA:42292]
